Organism: Sphingobacterium haloxyli. Proteins placed by automatic annotation (unreviewed entries).

Sub-pathway: 2-hydroxy-3-oxobutyl phosphate from D-ribulose 5-phosphate
Step 1 of 1: 3,4-dihydroxy-2-butanone-4-phosphate synthase (EC 4.1.99.12); GTP cyclohydrolase II (EC 3.5.4.25). Genes: ribBA (C5745_08570, A0A2S9J5B0)
  D-ribulose 5-phosphate = (2S)-2-hydroxy-3-oxobutyl phosphate + formate + H(+) [RHEA:18457]
  GTP + 4 H2O = 2,5-diamino-6-hydroxy-4-(5-phosphoribosylamino)-pyrimidine + formate + 2 phosphate + 3 H(+) [RHEA:23704]

Sub-pathway: 5-amino-6-(D-ribitylamino)uracil from GTP
Step 2 of 4: diaminohydroxyphosphoribosylaminopyrimidine deaminase (EC 3.5.4.26); 5-amino-6-(5-phosphoribosylamino)uracil reductase (EC 1.1.1.193). Genes: ribD (C5745_05595, A0A2S9J7F7)
  2,5-diamino-6-hydroxy-4-(5-phosphoribosylamino)-pyrimidine + H2O + H(+) = 5-amino-6-(5-phospho-D-ribosylamino)uracil + NH4(+) [RHEA:21868]
  5-amino-6-(5-phospho-D-ribitylamino)uracil + NADP(+) = 5-amino-6-(5-phospho-D-ribosylamino)uracil + NADPH + H(+) [RHEA:17845]

Sub-pathway: riboflavin from 2-hydroxy-3-oxobutyl phosphate and 5-amino-6-(D-ribitylamino)uracil
Step 1 of 2: 6,7-dimethyl-8-ribityllumazine synthase (EC 2.5.1.78). Genes: ribH (C5745_15640, A0A2S9J121)
  (2S)-2-hydroxy-3-oxobutyl phosphate + 5-amino-6-(D-ribitylamino)uracil = 6,7-dimethyl-8-(1-D-ribityl)lumazine + phosphate + 2 H2O + H(+) [RHEA:26152]

Pathway: riboflavin biosynthesis (cofactor biosynthesis) in Sphingobacterium haloxyli.
